5-phospho-alpha-D-ribose 1-diphosphate biosynthesis in 'Nostoc azollae' 0708

Class: Metabolic intermediate biosynthesis. Proteins placed by automatic annotation (unreviewed entries).

Sub-pathway: 5-phospho-alpha-D-ribose 1-diphosphate from D-ribose 5-phosphate (route I)
Step 1 of 1: ribose-phosphate diphosphokinase (EC 2.7.6.1). Genes: prs (Aazo_4372, D7DWN9)
  D-ribose 5-phosphate + ATP = 5-phospho-alpha-D-ribose 1-diphosphate + AMP + H(+) [RHEA:15609]
